Pathway: Mismatch repair - Anarhichas minor (spotted wolffish)
KEGG pathway amir03430
Organism: Anarhichas minor (spotted wolffish) (Eukaryotes > Animals > Fishes > other Teleostei)
Derived from the reference map by orthology, which does not show that the pathway is active here.
Only part of this genome's gene assignments is listed here.
Class: Genetic Information Processing > Replication and repair

DNA mismatch repair (MMR) is a highly conserved biological pathway that plays a key role in maintaining genomic stability. MMR corrects DNA mismatches generated during DNA replication, thereby preventing mutations from becoming permanent in dividing cells. MMR also suppresses homologous recombination and was recently shown to play a role in DNA damage signaling. Defects in MMR are associated with genome-wide instability, predisposition to certain types of cancer including HNPCC, resistance to certain chemotherapeutic agents, and abnormalities in meiosis and sterility in mammalian systems. The Escherichia coli MMR pathway has been extensively studied and is well characterized. In E. coli, the mismatch-activated MutS-MutL-ATP complex licenses MutH to incise the nearest unmethylated GATC sequence. UvrD and an exonuclease generate a gap. This gap is filled by pol III and DNA ligase. The GATC sites are then methylated by Dam. Several human MMR proteins have been identified based on their homology to E. coli MMR proteins. These include human homologs of MutS and MutL. Although E. coli MutS and MutL proteins are homodimers, human MutS and MutL homologs are heterodimers. The role of hemimethylated dGATC sites as a signal for strand discrimination is not conserved from E. coli to human. Human MMR is presumed to be nick-directed in vivo, and is thought to discriminate daughter and template strands using a strand-specific nick.

Genes:
  pold1 (142944980): DNA polymerase delta subunit 1 [K02327; EC 2.7.7.7]
  pold2 (142964219): DNA polymerase delta subunit 2 [K02328]
  pcna (142957414): proliferating cell nuclear antigen [K04802]
  rpa1 (142959553): replication factor A1 [K07466]
  mlh1 (142932619): DNA mismatch repair protein MLH1 [K08734]
  msh2 (142951998): DNA mismatch repair protein MSH2 [K08735]
  msh3 (142957599): DNA mismatch repair protein MSH3 [K08736]
  msh6 (142932707): DNA mismatch repair protein MSH6 [K08737]
  rfc1 (142949380): replication factor C subunit 1 [K10754]
  rfc4 (142935081): replication factor C subunit 2/4 [K10755]
  rfc2 (142960130): replication factor C subunit 2/4 [K10755]
  rfc3 (142960578): replication factor C subunit 3/5 [K10756]
  rfc5 (142964305): replication factor C subunit 3/5 [K10756]
